Rhodococcus opacus S8

Carbohydrate-active enzymes of this genome, by CAZy family (locus or protein name [GenBank protein]).
Taxonomy ID: 37919
Lineage: cellular organisms; Bacteria; Bacillati; Actinomycetota; Actinomycetes; Mycobacteriales; Nocardiaceae; Rhodococcus
Glycoside Hydrolases (GH) in 44 proteins; GlycosylTransferases (GT) in 62 proteins; Polysaccharide Lyases (PL) in 1 proteins; Carbohydrate Esterases (CE) in 8 proteins; Carbohydrate-Binding Modules (CBM) in 3 proteins

GH1
  MOO23_35705 [UNN00897.1]
GH2
  MOO23_12275 (fragment) [UNN03135.1]
GH3
  MOO23_14945 [UNN04310.1]
GH13
  MOO23_35580 (TreY) [UNN00873.1]
  MOO23_33870 [UNN00565.1]
  MOO23_18205 (TreS) [UNM97724.1]
  MOO23_10780 (TreS) [UNN02864.1]
  MOO23_33585 [UNN00515.1]
  MOO23_19720 [UNM98001.1]
GH15
  MOO23_17310 [UNN04061.1]
  MOO23_18685 (OtsB) [UNM97813.1]
GH23
  MOO23_40170 [UNN05236.1]
GH25
  MOO23_23360 [UNM98659.1]
GH33
  MOO23_17895 [UNM97665.1]
GH36
  MOO23_13555 [UNN03375.1]
GH42
  MOO23_13575 [UNN03379.1]
GH43
  MOO23_13885 [UNN03438.1]
  MOO23_32315 [UNN04455.1]
GH57
  MOO23_08635 [UNN02469.1]
GH63
  MOO23_23330 [UNM98653.1]
GH65
  MOO23_13960 [UNN03453.1]
  MOO23_04435 (OtsB) (fragment) [UNN01744.1]
GH76
  MOO23_13345 [UNN03335.1]
GH77
  MOO23_16770 (MalQ) [UNN03964.1]
GH88
  MOO23_25530 [UNM99036.1]
GH178
  MOO23_17650 [UNN04122.1]
GH183
  MOO23_35865 [UNN00929.1]
  MOO23_28660 [UNM99613.1]
  MOO23_14900 [UNN03622.1]
  MOO23_32840 [UNN00376.1]
  MOO23_22770 [UNM98562.1]
GH184
  MOO23_40770 [UNN05347.1]
GHnc
  MOO23_11470 [UNN02988.1]
  MOO23_12230 [UNN03127.1]
  MOO23_11075 [UNN02920.1]
  MOO23_12640 [UNN03203.1]
  MOO23_08975 [UNN02529.1]
  MOO23_37115 [UNN04648.1]
  MOO23_11080 [UNN02921.1]
  MOO23_16125 [UNN03848.1]
  MOO23_08970 [UNN02528.1]
GT1
  MOO23_16760 [UNN03962.1]
  MOO23_06045 (fragment) [UNN02027.1]
  MOO23_23390 [UNM98663.1]
  MOO23_07415 [UNN02257.1]
GT2
  MOO23_10585 (MftF) [UNN02825.1]
  MOO23_20530 [UNM98145.1]
  MOO23_14010 [UNN03463.1]
  MOO23_13860 [UNN03434.1]
  MOO23_20560 [UNM98149.1]
  MOO23_03775 [UNN01625.1]
  MOO23_17215 [UNN04046.1]
  MOO23_20565 [UNM98150.1]
  MOO23_00555 [UNN01084.1]
  MOO23_12385 [UNN03157.1]
  MOO23_19810 [UNM98018.1]
  MOO23_20780 [UNM98190.1]
  MOO23_09385 [UNN02602.1]
  MOO23_35345 [UNN00829.1]
  MOO23_19890 [UNM98032.1]
GT4
  MOO23_30990 [UNN00039.1]
  MOO23_11120 (GlgA) [UNN02927.1]
  MOO23_20790 [UNM98192.1]
  MOO23_08640 [UNN02470.1]
  MOO23_12365 [UNN03153.1]
  MOO23_06800 [UNN02151.1]
  MOO23_04050 [UNN01675.1]
  MOO23_24605 [UNM98871.1]
  MOO23_35255 [UNN00812.1]
  MOO23_30595 (MshA) [UNM99962.1]
  MOO23_30390 [UNM99925.1]
  MOO23_12355 [UNN03151.1]
  MOO23_13855 (fragment) [UNN03433.1]
  MOO23_14020 [UNN03465.1]
  MOO23_17660 [UNN04124.1]
  MOO23_14990 [UNN03636.1]
  MOO23_13980 [UNN03457.1]
GT4+GT4
  MOO23_12360 [UNN03152.1]
GT20
  MOO23_17395 [UNN04075.1]
  MOO23_04060 [UNN01677.1]
GT28
  MOO23_35425 (MurG) [UNN00843.1]
GT35
  MOO23_33590 (GlgP) [UNN00516.1]
GT39
  MOO23_12685 [UNN04296.1]
GT51
  MOO23_23885 [UNN04380.1]
  MOO23_19540 [UNN04348.1]
  MOO23_05480 [UNN04195.1]
GT53
  MOO23_20705 [UNM98176.1]
  MOO23_32130 [UNN04453.1]
  MOO23_20710 [UNM98177.1]
GT81
  MOO23_11145 [UNN04277.1]
GT83
  MOO23_20555 [UNM98148.1]
  MOO23_32700 (fragment) [UNN00352.1]
GT85
  MOO23_20675 [UNM98171.1]
GT87
  MOO23_17705 [UNN04133.1]
  MOO23_11445 [UNN02983.1]
  MOO23_35295 [UNN00819.1]
GT89
  MOO23_20765 [UNN04359.1]
GT119
  MOO23_35420 (FtsW) [UNN00842.1]
  MOO23_02970 [UNN01506.1]
  MOO23_22470 [UNM98506.1]
GTnc
  MOO23_04040 [UNN01673.1]
  MOO23_04045 [UNN01674.1]
  MOO23_03850 [UNN01638.1]
PL12
  MOO23_12340 (fragment) [UNN03148.1]
CE1
  MOO23_20760 [UNM98187.1]
  MOO23_20755 [UNM98186.1]
  MOO23_16140 [UNN03851.1]
  MOO23_20750 [UNM98185.1]
CE4
  MOO23_18525 (PuuE) [UNM97783.1]
CE9
  MOO23_33060 [UNN00417.1]
CE14
  MOO23_11830 (McA) [UNN04286.1]
  MOO23_11415 (MshB) [UNN02979.1]
CBM48+GH13
  MOO23_35585 (GlgX) [UNN00874.1]
  MOO23_35555 (TreZ) [UNN00868.1]
  MOO23_33580 (GlgB) [UNN00514.1]